# Purine metabolism - Bacillus nitratireducens
KEGG pathway bnt00230
Organism: Bacillus nitratireducens (Prokaryotes > Bacteria > Bacilli > Bacillus)
Derived from the reference map by orthology, which does not show that the pathway is active here.
Class: Metabolism > Nucleotide metabolism

De novo purine biosynthesis, PRPP + glutamine => IMP (module M00048, complete in this genome):
1. 5-Phospho-alpha-D-ribose 1-diphosphate + L-Glutamine => 5-Phosphoribosylamine. 5-Phosphoribosylamine + Diphosphate + L-Glutamate <=> L-Glutamine + 5-Phospho-alpha-D-ribose 1-diphosphate + H2O (R01072, EC 2.4.2.14). Catalysed by amidophosphoribosyltransferase: purF (GSN03_01635).
2. 5-Phosphoribosylamine => 5'-Phosphoribosylglycinamide. ATP + 5-Phosphoribosylamine + Glycine <=> ADP + Orthophosphate + 5'-Phosphoribosylglycinamide (R04144, EC 6.3.4.13). Catalysed by phosphoribosylamine---glycine ligase: purD (GSN03_01655).
3. 5'-Phosphoribosylglycinamide => 5'-Phosphoribosyl-N-formylglycinamide. 10-Formyltetrahydrofolate + 5'-Phosphoribosylglycinamide <=> Tetrahydrofolate + 5'-Phosphoribosyl-N-formylglycinamide (R04325, EC 2.1.2.2). Catalysed by phosphoribosylglycinamide formyltransferase 1: purN (GSN03_01645).
4. 5'-Phosphoribosyl-N-formylglycinamide => 2-(Formamido)-N1-(5'-phosphoribosyl)acetamidine. ATP + 5'-Phosphoribosyl-N-formylglycinamide + L-Glutamine + H2O <=> ADP + Orthophosphate + 2-(Formamido)-N1-(5'-phosphoribosyl)acetamidine + L-Glutamate (R04463, EC 6.3.5.3). Catalysed by phosphoribosylformylglycinamidine synthase subunit PurS: purS (GSN03_01620); phosphoribosylformylglycinamidine synthase subunit PurQ / glutaminase: purQ (GSN03_01625); phosphoribosylformylglycinamidine synthase subunit PurL: purL (GSN03_01630).
5. 2-(Formamido)-N1-(5'-phosphoribosyl)acetamidine => Aminoimidazole ribotide. ATP + 2-(Formamido)-N1-(5'-phosphoribosyl)acetamidine <=> ADP + Orthophosphate + Aminoimidazole ribotide (R04208, EC 6.3.3.1). Catalysed by phosphoribosylformylglycinamidine cyclo-ligase: purM (GSN03_01640).
6. Aminoimidazole ribotide => 5-Carboxyamino-1-(5-phospho-D-ribosyl)imidazole. ATP + Aminoimidazole ribotide + HCO3- <=> ADP + Orthophosphate + 5-Carboxyamino-1-(5-phospho-D-ribosyl)imidazole (R07404, EC 6.3.4.18). Catalysed by 5-(carboxyamino)imidazole ribonucleotide synthase: purK (GSN03_01605).
7. 5-Carboxyamino-1-(5-phospho-D-ribosyl)imidazole <=> 1-(5-Phospho-D-ribosyl)-5-amino-4-imidazolecarboxylate (R07405, EC 5.4.99.18). Catalysed by 5-(carboxyamino)imidazole ribonucleotide mutase: purE (GSN03_01600).
8. 1-(5-Phospho-D-ribosyl)-5-amino-4-imidazolecarboxylate <=> 1-(5'-Phosphoribosyl)-5-amino-4-(N-succinocarboxamide)-imidazole. ATP + 1-(5-Phospho-D-ribosyl)-5-amino-4-imidazolecarboxylate + L-Aspartate <=> ADP + Orthophosphate + 1-(5'-Phosphoribosyl)-5-amino-4-(N-succinocarboxamide)-imidazole (R04591, EC 6.3.2.6). Catalysed by phosphoribosylaminoimidazole-succinocarboxamide synthase: purC (GSN03_01615).
9. 1-(5'-Phosphoribosyl)-5-amino-4-(N-succinocarboxamide)-imidazole <=> 1-(5'-Phosphoribosyl)-5-amino-4-imidazolecarboxamide. 1-(5'-Phosphoribosyl)-5-amino-4-(N-succinocarboxamide)-imidazole <=> Fumarate + 1-(5'-Phosphoribosyl)-5-amino-4-imidazolecarboxamide (R04559, EC 4.3.2.2). Catalysed by adenylosuccinate lyase: purB (GSN03_01610).
10. 1-(5'-Phosphoribosyl)-5-amino-4-imidazolecarboxamide => 1-(5'-Phosphoribosyl)-5-formamido-4-imidazolecarboxamide. 10-Formyltetrahydrofolate + 1-(5'-Phosphoribosyl)-5-amino-4-imidazolecarboxamide <=> Tetrahydrofolate + 1-(5'-Phosphoribosyl)-5-formamido-4-imidazolecarboxamide (R04560, EC 2.1.2.3). Catalysed by phosphoribosylaminoimidazolecarboxamide formyltransferase / IMP cyclohydrolase: purH (GSN03_01650).
11. 1-(5'-Phosphoribosyl)-5-formamido-4-imidazolecarboxamide <=> IMP. IMP + H2O <=> 1-(5'-Phosphoribosyl)-5-formamido-4-imidazolecarboxamide (R01127, EC 3.5.4.10). Catalysed by phosphoribosylaminoimidazolecarboxamide formyltransferase / IMP cyclohydrolase: purH.

Guanine ribonucleotide biosynthesis, IMP => GDP,GTP (module M00050, complete in this genome):
1. IMP => Xanthosine 5'-phosphate. IMP + NAD+ + H2O <=> Xanthosine 5'-phosphate + NADH + H+ (R01130, EC 1.1.1.205). Catalysed by IMP dehydrogenase: guaB (GSN03_00065).
2. Xanthosine 5'-phosphate => GMP. ATP + Xanthosine 5'-phosphate + Ammonia <=> AMP + Diphosphate + GMP (R01230, EC 6.3.5.2). Catalysed by GMP synthase (glutamine-hydrolysing): guaA (GSN03_01445). Alternatively: ATP + Xanthosine 5'-phosphate + L-Glutamine + H2O <=> AMP + Diphosphate + GMP + L-Glutamate (R01231, EC 6.3.5.2). Catalysed by GMP synthase (glutamine-hydrolysing): guaA.
3. GMP <=> GDP. ATP + GMP <=> ADP + GDP (R00332, EC 2.7.4.8). Catalysed by guanylate kinase: GSN03_18290.
4. GDP <=> GTP. ATP + GDP <=> ADP + GTP (R00330, EC 2.7.4.6). Catalysed by nucleoside-diphosphate kinase: GSN03_07675.

Adenine ribonucleotide biosynthesis, IMP => ADP,ATP (module M00049, complete in this genome):
1. IMP => N6-(1,2-Dicarboxyethyl)-AMP. GTP + IMP + L-Aspartate <=> GDP + Orthophosphate + N6-(1,2-Dicarboxyethyl)-AMP (R01135, EC 6.3.4.4). Catalysed by adenylosuccinate synthase: GSN03_26195.
2. N6-(1,2-Dicarboxyethyl)-AMP => AMP. N6-(1,2-Dicarboxyethyl)-AMP <=> Fumarate + AMP (R01083, EC 4.3.2.2). Catalysed by adenylosuccinate lyase: purB.
3. AMP <=> ADP. ATP + AMP <=> 2 ADP (R00127, EC 2.7.4.3). Catalysed by adenylate kinase: GSN03_00715.
4. ADP <=> ATP. ATP + NDP <=> ADP + Nucleoside triphosphate (R00331, EC 2.7.4.6). Catalysed by nucleoside-diphosphate kinase: GSN03_07675.

Deoxyribonucleotide biosynthesis, ADP/GDP/CDP/UDP => dATP/dGTP/dCTP/dUTP (module M00053, partly present):
1. ADP => dADP. dADP + Thioredoxin disulfide + H2O <=> Thioredoxin + ADP (R02017, EC 1.17.4.1). Catalysed by ribonucleoside-diphosphate reductase beta chain: nrdF (GSN03_06850).
2. dADP <=> dATP. ATP + dADP <=> ADP + dATP (R01137, EC 2.7.4.6). Catalysed by nucleoside-diphosphate kinase: GSN03_07675.
3. New starting compound: GDP => dGDP. dGDP + Thioredoxin disulfide + H2O <=> GDP + Thioredoxin (R02019, EC 1.17.4.1). Catalysed by ribonucleoside-diphosphate reductase beta chain: nrdF.
4. dGDP <=> dGTP. ATP + dGDP <=> ADP + dGTP (R01857, EC 2.7.4.6). Catalysed by nucleoside-diphosphate kinase: GSN03_07675.
5. New starting compound: CDP => dCDP. dCDP + Thioredoxin disulfide + H2O <=> Thioredoxin + CDP (R02024, EC 1.17.4.1). Catalysed by ribonucleoside-diphosphate reductase beta chain: nrdF.
6. dCDP => dCTP. ATP + dCDP <=> ADP + dCTP (R02326, EC 2.7.4.6). Catalysed by nucleoside-diphosphate kinase: GSN03_07675.
7. New starting compound: UDP => dUDP. dUDP + Thioredoxin disulfide + H2O <=> Thioredoxin + UDP (R02018, EC 1.17.4.1). Catalysed by ribonucleoside-diphosphate reductase beta chain: nrdF.
8. dUDP => dUTP. ATP + dUDP <=> ADP + dUTP (R02331, EC 2.7.4.6). Catalysed by nucleoside-diphosphate kinase: GSN03_07675.

Adenine ribonucleotide degradation, AMP => Urate (module M00958, partly present):
1. AMP => IMP. Reaction R00181. No gene is listed for this step.
2. IMP => Inosine. IMP + H2O <=> Inosine + Orthophosphate (R01126, EC 3.1.3.5). Catalysed by 5'-nucleotidase: GSN03_19455.
3. From the substrate of step 1: AMP => Adenosine. AMP + H2O <=> Adenosine + Orthophosphate (R00183, EC 3.1.3.5). Catalysed by 5'-nucleotidase: GSN03_19455.
4. Adenosine => Inosine. Adenosine + H2O <=> Inosine + Ammonia (R01560, EC 3.5.4.4). Catalysed by purine-nucleoside/S-methyl-5'-thioadenosine phosphorylase / adenosine deaminase: pgeF (GSN03_18440).
5. Inosine <=> Hypoxanthine. Inosine + Orthophosphate <=> Hypoxanthine + alpha-D-Ribose 1-phosphate (R01863, EC 2.4.2.1). Catalysed by purine-nucleoside phosphorylase: GSN03_19385; purine-nucleoside phosphorylase: deoD (GSN03_07415); purine-nucleoside/S-methyl-5'-thioadenosine phosphorylase / adenosine deaminase: pgeF.
6. Hypoxanthine => Xanthine. Reaction R01768 or R01769. No gene is listed for this step.
7. Xanthine => Urate. Reaction R02103 or R02107. No gene is listed for this step.

Guanine ribonucleotide degradation, GMP => Urate (module M00959, partly present):
1. GMP => Guanosine. GMP + H2O <=> Guanosine + Orthophosphate (R01227, EC 3.1.3.5). Catalysed by 5'-nucleotidase: GSN03_19455.
2. Guanosine <=> Guanine. Guanosine + Orthophosphate <=> Guanine + alpha-D-Ribose 1-phosphate (R02147, EC 2.4.2.1). Catalysed by purine-nucleoside phosphorylase: GSN03_19385; purine-nucleoside phosphorylase: deoD; purine-nucleoside/S-methyl-5'-thioadenosine phosphorylase / adenosine deaminase: pgeF.
3. Guanine => Xanthine. Reaction R01676. No gene is listed for this step.
4. Xanthine => Urate. Reaction R02103 or R02107. No gene is listed for this step.

Further reactions:
* D-Ribose 5-phosphate => 5-Phospho-alpha-D-ribose 1-diphosphate. ATP + D-Ribose 5-phosphate <=> AMP + 5-Phospho-alpha-D-ribose 1-diphosphate (R01049, EC 2.7.6.1). Catalysed by ribose-phosphate pyrophosphokinase: GSN03_00285.
* 1-(5'-Phosphoribosyl)-5-amino-4-imidazolecarboxamide <=> 5-Amino-4-imidazolecarboxyamide. 1-(5'-Phosphoribosyl)-5-amino-4-imidazolecarboxamide + Diphosphate <=> 5-Amino-4-imidazolecarboxyamide + 5-Phospho-alpha-D-ribose 1-diphosphate (R04378, EC 2.4.2.7). Catalysed by adenine phosphoribosyltransferase: GSN03_20975.
* Hypoxanthine => IMP. IMP + Diphosphate <=> Hypoxanthine + 5-Phospho-alpha-D-ribose 1-diphosphate (R01132, EC 2.4.2.8). Catalysed by hypoxanthine phosphoribosyltransferase: hpt (GSN03_00365), hpt (GSN03_22980).
* Adenine <=> Deoxyadenosine. Deoxyadenosine + Orthophosphate <=> Adenine + 2-Deoxy-D-ribose 1-phosphate (R02557, EC 2.4.2.1). Catalysed by purine-nucleoside phosphorylase: GSN03_19385; purine-nucleoside phosphorylase: deoD.
* Deoxyadenosine => dAMP. ATP + Deoxyadenosine <=> ADP + dAMP (R02089, EC 2.7.1.76). Catalysed by deoxyadenosine/deoxycytidine kinase: GSN03_00100.
* dAMP <=> dADP. ATP + dAMP <=> ADP + dADP (R01547, EC 2.7.4.3). Catalysed by adenylate kinase: GSN03_00715.
* dAMP <=> Deoxyadenosine. dAMP + H2O <=> Deoxyadenosine + Orthophosphate (R02088, EC 3.1.3.5). Catalysed by 5'-nucleotidase: GSN03_19455.
* Deoxyinosine <=> Hypoxanthine. Deoxyinosine + Orthophosphate <=> Hypoxanthine + 2-Deoxy-D-ribose 1-phosphate (R02748, EC 2.4.2.1). Catalysed by purine-nucleoside phosphorylase: GSN03_19385; purine-nucleoside phosphorylase: deoD.
* AMP <=> Adenine. AMP + Diphosphate <=> Adenine + 5-Phospho-alpha-D-ribose 1-diphosphate (R00190, EC 2.4.2.7). Catalysed by adenine phosphoribosyltransferase: GSN03_20975.
* Inosine => Hypoxanthine. Inosine + H2O <=> Hypoxanthine + D-Ribose (R01770, EC 3.2.2.1). Catalysed by purine nucleosidase: GSN03_16790, GSN03_24390.
* Adenosine => Adenine. Adenosine + H2O <=> Adenine + D-Ribose (R01245, EC 3.2.2.1). Catalysed by purine nucleosidase: GSN03_16790, GSN03_24390.
* Adenosine <=> Adenine. Adenosine + Orthophosphate <=> Adenine + alpha-D-Ribose 1-phosphate (R01561, EC 2.4.2.1). Catalysed by purine-nucleoside phosphorylase: GSN03_19385; purine-nucleoside phosphorylase: deoD; purine-nucleoside/S-methyl-5'-thioadenosine phosphorylase / adenosine deaminase: pgeF.
* Xanthine => Xanthosine 5'-phosphate. Xanthosine 5'-phosphate + Diphosphate <=> Xanthine + 5-Phospho-alpha-D-ribose 1-diphosphate (R02142, EC 2.4.2.22, 2.4.2.8). Catalysed by hypoxanthine phosphoribosyltransferase: hpt; xanthine phosphoribosyltransferase: GSN03_07930.
* Xanthosine 5'-phosphate => Xanthosine. Xanthosine 5'-phosphate + H2O <=> Xanthosine + Orthophosphate (R02719, EC 3.1.3.5). Catalysed by 5'-nucleotidase: GSN03_19455.
* Xanthosine => Xanthine. Xanthosine + H2O <=> Xanthine + D-Ribose (R02143, EC 3.2.2.1). Catalysed by purine nucleosidase: GSN03_16790, GSN03_24390.
* Xanthosine <=> Xanthine. Xanthosine + Orthophosphate <=> Xanthine + alpha-D-Ribose 1-phosphate (R02297, EC 2.4.2.1). Catalysed by purine-nucleoside phosphorylase: GSN03_19385; purine-nucleoside phosphorylase: deoD.
* Carbamoyl phosphate => HCO3- + Ammonia. ATP + Ammonia + HCO3- <=> ADP + Carbamoyl phosphate + H2O (R00150, EC 2.7.2.2). Catalysed by carbamate kinase: arcC (GSN03_02025).
* P1,P4-Bis(5'-adenosyl)tetraphosphate => ADP. P1,P4-Bis(5'-adenosyl)tetraphosphate + H2O <=> 2 ADP (R00125, EC 3.6.1.41). Catalysed by bis(5'-nucleosyl)-tetraphosphatase (symmetrical): GSN03_20625.
* ATP => dATP. ATP + Formate <=> dATP + CO2 + H2O (R11634, EC 1.1.98.6). Catalysed by ribonucleoside-triphosphate reductase (formate): GSN03_16970.
* GMP => IMP. IMP + Ammonia + NADP+ <=> GMP + NADPH + H+ (R01134, EC 1.7.1.7). Catalysed by GMP reductase: guaC (GSN03_26120).
* Guanosine => Guanine. Guanosine + H2O <=> Guanine + D-Ribose (R01677, EC 3.2.2.1). Catalysed by purine nucleosidase: GSN03_16790, GSN03_24390.
* Guanine => GMP. GMP + Diphosphate <=> Guanine + 5-Phospho-alpha-D-ribose 1-diphosphate (R01229, EC 2.4.2.22, 2.4.2.8). Catalysed by hypoxanthine phosphoribosyltransferase: hpt; xanthine phosphoribosyltransferase: GSN03_07930.
* dGTP => dGMP. dGTP + H2O <=> dGMP + Diphosphate (R01855, EC 3.6.1.-). Catalysed by XTP/dITP diphosphohydrolase: GSN03_21335.
* dGMP <=> Deoxyguanosine. dGMP + H2O <=> Deoxyguanosine + Orthophosphate (R01968, EC 3.1.3.5). Catalysed by 5'-nucleotidase: GSN03_19455.
* Deoxyguanosine <=> dGMP. ATP + Deoxyguanosine <=> ADP + dGMP (R01967, EC 2.7.1.113). Catalysed by deoxyguanosine kinase: GSN03_00105.
* dGMP <=> dGDP. ATP + dGMP <=> ADP + dGDP (R02090, EC 2.7.4.8). Catalysed by guanylate kinase: GSN03_18290.
* N6-Succino-2-amino-2'-deoxyadenylate => dZMP. N6-Succino-2-amino-2'-deoxyadenylate <=> dZMP + Fumarate (R12851, EC 4.3.2.2). Catalysed by adenylosuccinate lyase: purB.
* dZMP => dZDP. dZMP + ATP <=> dZDP + ADP (R12852, EC 2.7.4.8). Catalysed by guanylate kinase: GSN03_18290.
* dZDP => dZTP. dZDP + ATP <=> dZTP + ADP (R12853, EC 2.7.4.6). Catalysed by nucleoside-diphosphate kinase: GSN03_07675.
* Deoxyguanosine <=> Guanine. Deoxyguanosine + Orthophosphate <=> Guanine + 2-Deoxy-D-ribose 1-phosphate (R01969, EC 2.4.2.1). Catalysed by purine-nucleoside phosphorylase: GSN03_19385; purine-nucleoside phosphorylase: deoD.
* GTP => Guanosine 3'-diphosphate 5'-triphosphate. ATP + GTP <=> AMP + Guanosine 3'-diphosphate 5'-triphosphate (R00429, EC 2.7.6.5). Catalysed by GTP diphosphokinase / guanosine-3',5'-bis(diphosphate) 3'-diphosphatase: GSN03_11980, relA (GSN03_20970); GTP pyrophosphokinase: GSN03_06155, GSN03_20670.
* Guanosine 3'-diphosphate 5'-triphosphate <=> Guanosine 3',5'-bis(diphosphate). Guanosine 3'-diphosphate 5'-triphosphate + H2O <=> Guanosine 3',5'-bis(diphosphate) + Orthophosphate (R03409, EC 3.6.1.11, 3.6.1.40). Catalysed by exopolyphosphatase / guanosine-5'-triphosphate,3'-diphosphate pyrophosphatase: ppx (GSN03_18910).
* Guanosine 3',5'-bis(diphosphate) <=> GDP. Guanosine 3',5'-bis(diphosphate) + H2O <=> GDP + Diphosphate (R00336, EC 3.1.7.2). Catalysed by GTP diphosphokinase / guanosine-3',5'-bis(diphosphate) 3'-diphosphatase: GSN03_11980, relA.
* GTP => dGTP. GTP + Formate <=> dGTP + CO2 + H2O (R11633, EC 1.1.98.6). Catalysed by ribonucleoside-triphosphate reductase (formate): GSN03_16970.
* ITP => IDP. ITP + H2O <=> IDP + Orthophosphate (R00719, EC 3.6.1.73). Catalysed by inosine/xanthosine triphosphatase: GSN03_22340.
* IDP <=> ITP. ATP + IDP <=> ADP + ITP (R00722, EC 2.7.4.6). Catalysed by nucleoside-diphosphate kinase: GSN03_07675.
* ITP => IMP. ITP + H2O <=> IMP + Diphosphate (R00720, EC 3.6.1.66). Catalysed by XTP/dITP diphosphohydrolase: GSN03_21335.
* ADP-ribose => D-Ribose 5-phosphate. ADP-ribose + H2O <=> AMP + D-Ribose 5-phosphate (R01054, EC 3.6.1.13, 3.6.1.-). Catalysed by ADP-ribose diphosphatase: GSN03_19425.
* alpha-D-Ribose 1-phosphate <=> D-Ribose 5-phosphate (R01057, EC 5.4.2.2, 5.4.2.7). Catalysed by phosphoglucomutase: GSN03_23505; phosphopentomutase: deoB (GSN03_19390).
* XTP => Xanthosine 5'-phosphate. XTP + H2O <=> Xanthosine 5'-phosphate + Diphosphate (R02720, EC 3.6.1.66). Catalysed by XTP/dITP diphosphohydrolase: GSN03_21335.
* dIDP <=> dITP. ATP + dIDP <=> ADP + dITP (R03530, EC 2.7.4.6). Catalysed by nucleoside-diphosphate kinase: GSN03_07675.
* dITP => 2'-Deoxyinosine 5'-phosphate. dITP + H2O <=> 2'-Deoxyinosine 5'-phosphate + Diphosphate (R03531, EC 3.6.1.66). Catalysed by XTP/dITP diphosphohydrolase: GSN03_21335.
* 2',3'-Cyclic AMP => 3'-AMP. 2',3'-Cyclic AMP + H2O <=> 3'-AMP (R03537, EC 3.1.4.16). Catalysed by 2',3'-cyclic-nucleotide 2'-phosphodiesterase / 3'-nucleotidase: GSN03_09130, GSN03_12630, cpdB (GSN03_19575); 2',3'-cyclic-nucleotide 2'-phosphodiesterase: GSN03_17825.
* 3'-AMP => Adenosine. 3'-AMP + H2O <=> Adenosine + Orthophosphate (R01562, EC 3.1.3.6). Catalysed by 2',3'-cyclic-nucleotide 2'-phosphodiesterase / 3'-nucleotidase: GSN03_09130, GSN03_12630, cpdB.
* 2',3'-Cyclic GMP => Guanosine 3'-phosphate. 2',3'-Cyclic GMP + H2O <=> Guanosine 3'-phosphate (R05135, EC 3.1.4.16). Catalysed by 2',3'-cyclic-nucleotide 2'-phosphodiesterase / 3'-nucleotidase: GSN03_09130, GSN03_12630, cpdB; 2',3'-cyclic-nucleotide 2'-phosphodiesterase: GSN03_17825.
* Guanosine 3'-phosphate => Guanosine. Guanosine 3'-phosphate + H2O <=> Guanosine + Orthophosphate (R02148, EC 3.1.3.6). Catalysed by 2',3'-cyclic-nucleotide 2'-phosphodiesterase / 3'-nucleotidase: GSN03_09130, GSN03_12630, cpdB.
* Sulfate => Adenylyl sulfate. ATP + Sulfate <=> Diphosphate + Adenylyl sulfate (R00529, EC 2.7.7.4). Catalysed by sulfate adenylyltransferase: sat (GSN03_07220).
* Adenylyl sulfate => 3'-Phosphoadenylyl sulfate. ATP + Adenylyl sulfate <=> ADP + 3'-Phosphoadenylyl sulfate (R00509, EC 2.7.1.25). Catalysed by adenylylsulfate kinase: cysC (GSN03_07225).

Modules complete in this genome:
* De novo purine biosynthesis, PRPP + glutamine => IMP (M00048)
* Adenine ribonucleotide biosynthesis, IMP => ADP,ATP (M00049)
* Guanine ribonucleotide biosynthesis, IMP => GDP,GTP (M00050)
* PRPP biosynthesis, ribose-5P => PRPP (M00005)
